A KEGG organism pathway
Organism: Planococcus rifietoensis (Prokaryotes > Bacteria > Bacilli > Planococcus)
Genes are placed on KEGG's reference pathway by orthology. The organism may not use every step.

## Reactions
* di-trans,poly-cis-Undecaprenyl diphosphate => di-trans,poly-cis-Undecaprenyl phosphate. di-trans,poly-cis-Undecaprenyl diphosphate + H2O <=> di-trans,poly-cis-Undecaprenyl phosphate + Orthophosphate (R05627, EC 3.6.1.27). Catalysed by undecaprenyl-diphosphatase: AUC31_02160, AUC31_08220.
* UDP-N-acetyl-D-glucosamine + di-trans,poly-cis-Undecaprenyl phosphate => beta-GlcNAc-P-undecaprenol. UDP-N-acetyl-D-glucosamine + di-trans,poly-cis-Undecaprenyl phosphate <=> UDP + beta-GlcNAc-P-undecaprenol (R12808). Catalysed by lipoteichoic acid polyisoprenyl-phosphate beta-N-acetylglucosaminyltransferase: AUC31_13105.
* beta-GlcNAc-P-undecaprenol + Polyglycerolphosphate lipoteichoic acid => (DAG)1 (Glc)2 (GlcNAc)1 (Gro)2 (*)1 (P)2. n beta-GlcNAc-P-undecaprenol + Polyglycerolphosphate lipoteichoic acid <=> n di-trans,poly-cis-Undecaprenyl phosphate + G13185 (R12811). Catalysed by lipoteichoic acid glycosylation protein: AUC31_13095.
* UDP-N-acetyl-D-glucosamine + di-trans,poly-cis-Undecaprenyl phosphate => N-Acetyl-alpha-D-glucosaminyl-diphospho-ditrans,octacis-undecaprenol. UDP-N-acetyl-D-glucosamine + di-trans,poly-cis-Undecaprenyl phosphate <=> N-Acetyl-alpha-D-glucosaminyl-diphospho-ditrans,octacis-undecaprenol + UMP (R12859, EC 2.7.8.33). Catalysed by UDP-GlcNAc:undecaprenyl-phosphate/decaprenyl-phosphate GlcNAc-1-phosphate transferase: AUC31_16140.
* N-Acetyl-alpha-D-glucosaminyl-diphospho-ditrans,octacis-undecaprenol + UDP-N-acetyl-D-mannosamine => N-Acetyl-beta-D-mannosaminyl-(1->4)-N-acetyl-alpha-D-glucosaminyl-diphospho-ditrans,octacis-undecaprenol. UDP-N-acetyl-D-mannosamine + N-Acetyl-alpha-D-glucosaminyl-diphospho-ditrans,octacis-undecaprenol <=> N-Acetyl-beta-D-mannosaminyl-(1->4)-N-acetyl-alpha-D-glucosaminyl-diphospho-ditrans,octacis-undecaprenol + UDP (R06129, EC 2.4.1.187). Catalysed by N-acetylglucosaminyldiphosphoundecaprenol N-acetyl-beta-D-mannosaminyltransferase: AUC31_14310.
* CDP-glycerol + 4-O-[(2R)-1-Glycerophospho]-N-acetyl-beta-D-mannosaminyl-(1->4)-N-acetyl-alpha-D-glucosaminyl-diphospho-ditrans,octacis-undecaprenol => (GlcNAc)1 (Gro)2 (ManNAc)1 (P)2 (PP-Und)1. CDP-glycerol + 4-O-[(2R)-1-Glycerophospho]-N-acetyl-beta-D-mannosaminyl-(1->4)-N-acetyl-alpha-D-glucosaminyl-diphospho-ditrans,octacis-undecaprenol <=> CMP + G13172 (R12868, EC 2.7.8.45). Catalysed by teichoic acid glycerol-phosphate transferase: AUC31_12615.
* UDP-N-acetyl-alpha-D-glucosamine => UDP-2-acetamido-4-dehydro-2,6-dideoxyglucose. UDP-N-acetyl-alpha-D-glucosamine <=> UDP-2-acetamido-4-dehydro-2,6-dideoxyglucose + H2O (R10266, EC 4.2.1.135). Catalysed by UDP-N-acetylglucosamine 4,6-dehydratase: AUC31_14910, AUC31_15745.
* Phosphatidylglycerol + Glc2-DAG => GroP-Glc2DAG. Phosphatidylglycerol + Glc2-DAG <=> 1,2-Diacyl-sn-glycerol + GroP-Glc2DAG (R12900, EC 2.7.8.20). Catalysed by lipoteichoic acid synthase: AUC31_02470, AUC31_05820, AUC31_06230, AUC31_15395.
* Phosphatidylglycerol + GroP-Glc2DAG => Polyglycerolphosphate lipoteichoic acid. n Phosphatidylglycerol + GroP-Glc2DAG <=> n 1,2-Diacyl-sn-glycerol + Polyglycerolphosphate lipoteichoic acid (R12901). Catalysed by lipoteichoic acid synthase: AUC31_02470, AUC31_05820, AUC31_06230, AUC31_15395.
* Phosphatidylglycerol + GroP-Gal-Glc-DAG => Polyglycerolphosphate lipoteichoic acid. n Phosphatidylglycerol + GroP-Gal-Glc-DAG <=> n 1,2-Diacyl-sn-glycerol + Polyglycerolphosphate lipoteichoic acid (R12813). Catalysed by lipoteichoic acid synthase: AUC31_02470, AUC31_05820, AUC31_06230, AUC31_15395.

## Other genes on the map
* AUC31_01245: transcriptional regulator [K01005; EC 2.7.8.-]
* AUC31_14885: trascriptional regulator [K01005; EC 2.7.8.-]
* AUC31_16145: transcriptional regulator [K01005; EC 2.7.8.-]

Name of this pathway: Teichoic acid biosynthesis - Planococcus rifietoensis
KEGG pathway prt00552
Class: Metabolism > Glycan biosynthesis and metabolism
